Organism: Chitinophaga agrisoli. Proteins placed by automatic annotation (unreviewed entries).

Sub-pathway: GMP from XMP (L-Gln route)
Step 1 of 1: GMP synthase (glutamine-hydrolyzing) (EC 6.3.5.2). Genes: guaA (F0L74_30250, A0A5B2VPV1)
  XMP + L-glutamine + ATP + H2O = GMP + L-glutamate + AMP + diphosphate + 2 H(+) [RHEA:11680]

Pathway: GMP biosynthesis (purine metabolism) in Chitinophaga agrisoli.
